RNA processing > pre-mRNA splicing > U2-type-intron-specific major spliceosome > U1 small nuclear ribonucleoprotein particle (snRNP) > accessory protein activities > pre-mRNA-processing protein (LUC7)
Elaeis guineensis, MapMan bin assignment (PLAZA 5.0)

Identifier: 16.2.1.1.5.2
Parent bin: RNA processing > pre-mRNA splicing > U2-type-intron-specific major spliceosome > U1 small nuclear ribonucleoprotein particle (snRNP) > accessory protein activities

Genes assigned to this bin (5):
p5.00_sc00023_p0034, p5.00_sc00006_p0129, p5.00_sc00298_p0004, p5.00_sc00034_p0128, p5.00_sc00002_p0231
